Protein homeostasis > ubiquitin-proteasome system > 26S proteasome > 20S core particle > beta-type components
Oryza sativa ssp. japonica, MapMan bin assignment (PLAZA 5.0)

Identifier: 19.2.5.1.2
Parent bin: Protein homeostasis > ubiquitin-proteasome system > 26S proteasome > 20S core particle
Child terms with annotated genes: Protein homeostasis > ubiquitin-proteasome system > 26S proteasome > 20S core particle > beta-type components > component beta type-1 (2); Protein homeostasis > ubiquitin-proteasome system > 26S proteasome > 20S core particle > beta-type components > component beta type-2 (1); Protein homeostasis > ubiquitin-proteasome system > 26S proteasome > 20S core particle > beta-type components > component beta type-3 (2); Protein homeostasis > ubiquitin-proteasome system > 26S proteasome > 20S core particle > beta-type components > component beta type-4 (1); Protein homeostasis > ubiquitin-proteasome system > 26S proteasome > 20S core particle > beta-type components > component beta type-5 (1); Protein homeostasis > ubiquitin-proteasome system > 26S proteasome > 20S core particle > beta-type components > component beta type-6 (2); Protein homeostasis > ubiquitin-proteasome system > 26S proteasome > 20S core particle > beta-type components > component beta type-7 (1)

Protein homeostasis > ubiquitin-proteasome system > 26S proteasome > 20S core particle > beta-type components > component beta type-1 (2):
- LOC4330861 (proteasome subunit beta type-6)
- LOC4340065 (proteasome subunit beta type-6)

Protein homeostasis > ubiquitin-proteasome system > 26S proteasome > 20S core particle > beta-type components > component beta type-2 (1):
LOC4338009

Protein homeostasis > ubiquitin-proteasome system > 26S proteasome > 20S core particle > beta-type components > component beta type-3 (2):
LOC4328517, LOC4341637

Protein homeostasis > ubiquitin-proteasome system > 26S proteasome > 20S core particle > beta-type components > component beta type-4 (1):
LOC4333803

Protein homeostasis > ubiquitin-proteasome system > 26S proteasome > 20S core particle > beta-type components > component beta type-5 (1):
- LOC4340166 (proteasome subunit beta type-5-A)

Protein homeostasis > ubiquitin-proteasome system > 26S proteasome > 20S core particle > beta-type components > component beta type-6 (2):
LOC4347507, LOC4346117

Protein homeostasis > ubiquitin-proteasome system > 26S proteasome > 20S core particle > beta-type components > component beta type-7 (1):
- LOC4347573 (proteasome subunit beta type-4)
